Lipopolysaccharide biosynthesis in Hymenobacter oligotrophus

Class: Bacterial outer membrane biogenesis. Proteins placed by automatic annotation (unreviewed entries).

Member: 3-deoxy-8-phosphooctulonate synthase (EC 2.5.1.55). Genes: D3Y59_00600 (A0A3B7QX52)
  D-arabinose 5-phosphate + phosphoenolpyruvate + H2O = 3-deoxy-alpha-D-manno-2-octulosonate-8-phosphate + phosphate [RHEA:14053]
